Organism: Paracoccidioides lutzii. Proteins placed by automatic annotation (unreviewed entries).

Member: tRNA (guanine(46)-N(7))-methyltransferase (EC 2.1.1.33). Genes: TRM8 (PAAG_03109, C1GYF5)
  guanosine(46) in tRNA + S-adenosyl-L-methionine = N(7)-methylguanosine(46) in tRNA + S-adenosyl-L-homocysteine [RHEA:42708]
Other members. Genes: PAAG_00800 (C1GQK5)

Pathway: N(7)-methylguanine-tRNA biosynthesis (trna modification) in Paracoccidioides lutzii.
